Protoporphyrin-IX biosynthesis in Acinetobacter silvestris

Class: Porphyrin-containing compound metabolism. Proteins placed by automatic annotation (unreviewed entries).

Sub-pathway: 5-aminolevulinate from L-glutamyl-tRNA(Glu)
Step 1 of 2: glutamyl-tRNA reductase (EC 1.2.1.70). Genes: hemA (B9T28_05685, A0A1Y3CHX9)
  (S)-4-amino-5-oxopentanoate + tRNA(Glu) + NADP(+) = L-glutamyl-tRNA(Glu) + NADPH + H(+) [RHEA:12344]
Step 2 of 2: glutamate-1-semialdehyde 2,1-aminomutase (EC 5.4.3.8). Genes: hemL (B9T28_06535, A0A1Y3CIW4)
  (S)-4-amino-5-oxopentanoate = 5-aminolevulinate [RHEA:14265]

Sub-pathway: coproporphyrinogen-III from 5-aminolevulinate
Step 1 of 4: porphobilinogen synthase (EC 4.2.1.24). Genes: B9T28_13295 (A0A1Y3CAV1)
  2 5-aminolevulinate = porphobilinogen + 2 H2O + H(+) [RHEA:24064]
Step 2 of 4: hydroxymethylbilane synthase (EC 2.5.1.61). Genes: hemC (B9T28_00870, A0A1Y3CPB6)
  4 porphobilinogen + H2O = hydroxymethylbilane + 4 NH4(+) [RHEA:13185]
Step 3 of 4: uroporphyrinogen-III synthase (EC 4.2.1.75). Genes: B9T28_00865 (A0A1Y3CJC1)
  hydroxymethylbilane = uroporphyrinogen III + H2O [RHEA:18965]
Step 4 of 4: uroporphyrinogen decarboxylase (EC 4.1.1.37). Genes: hemE (B9T28_08190, A0A1Y3CEB5)
  uroporphyrinogen III + 4 H(+) = coproporphyrinogen III + 4 CO2 [RHEA:19865]

Sub-pathway: protoporphyrin-IX from protoporphyrinogen-IX
Step 1 of 1. Genes: B9T28_13860 (A0A1Y3C7A0)
  protoporphyrinogen IX + 3 A = protoporphyrin IX + 3 AH2 [RHEA:62000]
